Organism: Citrobacter arsenatis. Proteins placed by automatic annotation (unreviewed entries).

Sub-pathway: D-glycero-alpha-D-manno-heptose 7-phosphate and D-glycero-beta-D-manno-heptose 7-phosphate from sedoheptulose 7-phosphate
Step 1 of 1: D-sedoheptulose-7-phosphate isomerase (EC 5.3.1.28). Genes: lpcA (E1B03_05660, A0A4V1A9T2)
  2 D-sedoheptulose 7-phosphate = D-glycero-alpha-D-manno-heptose 7-phosphate + D-glycero-beta-D-manno-heptose 7-phosphate [RHEA:27489]

Pathway: D-glycero-D-manno-heptose 7-phosphate biosynthesis (carbohydrate biosynthesis) in Citrobacter arsenatis.
